Neisseria gonorrhoeae FC460

Carbohydrate-active enzymes of this genome, by CAZy family (locus or protein name [GenBank protein]).
Taxonomy ID: 485
Lineage: cellular organisms; Bacteria; Pseudomonadati; Pseudomonadota; Betaproteobacteria; Neisseriales; Neisseriaceae; Neisseria
Glycoside Hydrolases (GH) in 12 proteins; GlycosylTransferases (GT) in 29 proteins; Carbohydrate Esterases (CE) in 1 proteins; Carbohydrate-Binding Modules (CBM) in 3 proteins

GH3
  NgFC460_00131 (NagZ) [BBH58435.1]
GH23
  NgFC460_01083 [BBH59371.1]
  NgFC460_02239 (SlT) [BBH60477.1]
GH23+CBM50+CBM50
  NgFC460_00613 (MltD) [BBH58907.1]
GH65
  NgFC460_01612 (Kojp_2) (fragment) [BBH59878.1]
  NgFC460_01611 (TrepP) (fragment) [BBH59877.1]
GH102
  NgFC460_02145 (MltA) [BBH60383.1]
GH103
  NgFC460_00631 (MltB) [BBH58925.1]
GH104
  NgFC460_00815 [BBH59109.1]
GHnc
  NgFC460_00794 [BBH59088.1]
  NgFC460_02300 [BBH60538.1]
  NgFC460_01803 [BBH60060.1]
GT2
  NgFC460_00198 (fragment) [BBH58502.1]
  NgFC460_02261 (fragment) [BBH60499.1]
  NgFC460_01389 (LgtF) [BBH59658.1]
  NgFC460_01182 (Pgac_1) (fragment) [BBH59469.1]
  NgFC460_02262 (fragment) [BBH60500.1]
  NgFC460_02257 (KfoC) (fragment) [BBH60495.1]
GT4
  NgFC460_00083 (fragment) [BBH58388.1]
  NgFC460_00418 (fragment) [BBH58717.1]
  NgFC460_00082 (fragment) [BBH58387.1]
  NgFC460_00417 (PimB) (fragment) [BBH58716.1]
  NgFC460_00081 [BBH58386.1]
  NgFC460_02174 (MfpsA) (fragment) [BBH60412.1]
  NgFC460_01390 (MshA) [BBH59659.1]
  NgFC460_02175 (fragment) [BBH60413.1]
  NgFC460_01842 [BBH60099.1]
GT8
  NgFC460_02259 (Lgtc_1) (fragment) [BBH60497.1]
  NgFC460_02260 (Lgtc_2) (fragment) [BBH60498.1]
GT9
  NgFC460_01036 (RfaF) [BBH59327.1]
  NgFC460_02023 (RfaC) [BBH60265.1]
GT19
  NgFC460_01864 (LpxB) [BBH60117.1]
GT25
  NgFC460_02258 (Lex1_1) [BBH60496.1]
  NgFC460_02263 (Lex1_2) [BBH60501.1]
GT28
  NgFC460_01577 (MurG) [BBH59845.1]
GT30
  NgFC460_02004 (WaaA) [BBH60247.1]
GT51
  NgFC460_00095 (MrcA) [BBH58400.1]
  NgFC460_01646 (MtgA) [BBH59912.1]
GT52
  NgFC460_01136 (LsT) [BBH59424.1]
GT104
  NgFC460_00994 [BBH59285.1]
GT119
  NgFC460_01578 (FtsW) [BBH59846.1]
CE11
  NgFC460_02163 (LpxC) [BBH60401.1]
CBM50
  NgFC460_01962 [BBH60210.1]
  NgFC460_01103 (NlpD) [BBH59391.1]